Spiroplasma citri BLH-13

Carbohydrate-active enzymes of this genome, by CAZy family (locus or protein name [GenBank protein]).
Taxonomy ID: 2133
Lineage: cellular organisms; Bacteria; Bacillati; Mycoplasmatota; Mollicutes; Entomoplasmatales; Spiroplasmataceae; Spiroplasma
Glycoside Hydrolases (GH) in 1 proteins; GlycosylTransferases (GT) in 1 proteins

GH13
  GL982_02345 (TreC) [QIA72578.1]
GTnc
  GL982_01830 [QIA72488.1]